Protein pupylation in Micromonospora pisi

Class: Protein modification. Proteins placed by automatic annotation (unreviewed entries).

Other members. Genes: pafA (BDK92_7042, A0A495JUB1)
